A KEGG organism pathway
Organism: Rhodococcus indonesiensis (Prokaryotes > Bacteria > Actinomycetota > Rhodococcus)
The steps and any description are KEGG's general ones. This genome's genes are matched to them by orthology.
Only part of this genome's gene assignments is listed here.

## Genes
* rho (ACM26Y_09200): transcription termination factor Rho [K03628]
* groL (ACM26Y_17050): chaperonin GroEL [K04077; EC 5.6.1.7]
* groL (ACM26Y_18965): chaperonin GroEL [K04077; EC 5.6.1.7]
* groL (ACM26Y_25105): chaperonin GroEL [K04077; EC 5.6.1.7]
* ppk2 (ACM26Y_08710): polyphosphate kinase [K22468; EC 2.7.4.34]
* ppk2 (ACM26Y_11950): polyphosphate kinase [K22468; EC 2.7.4.34]

The pathway described above: RNA degradation - Rhodococcus indonesiensis
KEGG pathway rio03018
Class: Genetic Information Processing > Folding, sorting and degradation
